Tetrahydrofolate biosynthesis in Microbispora bryophytorum

Class: Cofactor biosynthesis. Proteins placed by automatic annotation (unreviewed entries).

Sub-pathway: 2-amino-4-hydroxy-6-hydroxymethyl-7,8-dihydropteridine diphosphate from 7,8-dihydroneopterin triphosphate
Step 3 of 4: dihydroneopterin aldolase (EC 4.1.2.25). Genes: folB (GCM10011574_68540, A0A8H9LK38)
  7,8-dihydroneopterin = 6-hydroxymethyl-7,8-dihydropterin + glycolaldehyde [RHEA:10540]
Step 4 of 4: 2-amino-4-hydroxy-6-hydroxymethyldihydropteridine diphosphokinase (EC 2.7.6.3). Genes: GCM10011574_68550 (A0A8H9LEN2)
  6-hydroxymethyl-7,8-dihydropterin + ATP = (7,8-dihydropterin-6-yl)methyl diphosphate + AMP + H(+) [RHEA:11412]

Not placed at a step:
Other members. Genes: GCM10011574_54160 (A0A8H9H458)
